Oxidative phosphorylation in Odontaster validus

Class: Energy metabolism. Proteins placed by automatic annotation (unreviewed entries).

Member: cytochrome-c oxidase (EC 7.1.1.9). Genes: COI (V9P5S8)
  4 Fe(II)-[cytochrome c] + O2 + 8 H(+)(in) = 4 Fe(III)-[cytochrome c] + 2 H2O + 4 H(+)(out) [RHEA:11436]
